FMN biosynthesis in Loxia curvirostra

Class: Cofactor biosynthesis. Proteins placed by automatic annotation (unreviewed entries).

Sub-pathway: FMN from riboflavin (ATP route)
Step 1 of 1: riboflavin kinase (EC 2.7.1.26). Genes: Rfk (LOXCUR_R10636, A0A7K7IBX8)
  riboflavin + ATP = FMN + ADP + H(+) [RHEA:14357]
